Organism: Natranaeroarchaeum sulfidigenes AArc-S, genome GCF_017094485.1 (Euryarchaeota); 10 of 16 orthologous groups of one pathway present.

- GltA, Citrate synthase (COG0372; EC 2.3.3.16): AArcS_RS14555 (WP_238478137.1, 379 aa)
  oxaloacetate + acetyl-CoA + H2O = citrate + CoA + H(+)
- AcnA, Aconitase A (COG1048; EC 4.2.1.3): AArcS_RS13180 (WP_238477883.1, 655 aa)
  citrate = D-threo-isocitrate
- Icd, Isocitrate dehydrogenase (COG0538; EC 1.1.1.42): AArcS_RS14080 (WP_238478053.1, 422 aa)
  D-threo-isocitrate + NADP(+) = 2-oxoglutarate + CO2 + NADPH
- LeuB, Isocitrate dehydrogenase (COG0473; EC 1.1.1.42): AArcS_RS04115 (WP_238479153.1, 326 aa)
  D-threo-isocitrate + NADP(+) = 2-oxoglutarate + CO2 + NADPH
- SucD, Succinyl-CoA synthetase, alpha subunit (COG0074; EC 6.2.1.5): AArcS_RS04255 (WP_238479180.1, 289 aa)
  succinate + ATP + CoA = succinyl-CoA + ADP + phosphate
- SucC, Succinyl-CoA synthetase, beta subunit (COG0045; EC 6.2.1.5): AArcS_RS04250 (WP_238479179.1, 382 aa)
  succinate + ATP + CoA = succinyl-CoA + ADP + phosphate
- SdhA, Succinate dehydrogenase, flavoprotein subunit (COG1053; EC 1.3.5.1): AArcS_RS09695 (WP_238477219.1, 612 aa), AArcS_RS11795 (WP_238477619.1, 602 aa)
  a quinone + succinate = fumarate + a quinol
- SdhB/FrdB, Succinate dehydrogenase, Fe-S protein subunit (COG0479; EC 1.3.5.1): AArcS_RS09690 (WP_238477218.1, 292 aa)
  a quinone + succinate = fumarate + a quinol
- FumC, Fumarase hydratase, class II (COG0114; EC 4.2.1.2): AArcS_RS07070 (WP_238479781.1, 469 aa)
  (S)-malate = fumarate + H2O
- Mdh, Malate dehydrogenase (COG0039; EC 1.1.1.37): AArcS_RS00685 (WP_238478510.1, 304 aa)
  (S)-malate + NAD(+) = oxaloacetate + NADH + H(+)
Not found in this genome: AcnB (COG1049), IcdM (COG2838), SucA (COG0567), TtdA (COG1951), FumA (COG1838), AllD (COG2055)

Pathway or system: TCA cycle.
